Ushbp1
Organism: Rattus norvegicus (translated from human by orthology)
Evidence: text mining, prediction, high-throughput screens or automatic expansion of pathway diagrams; not curated as such by hand
Identifier: Q3T1I3
Protein name: Harmonin-binding protein USHBP1

Text-mined or predicted regulation:
Transcription factors without a cited paper, each regulates transcription of Ushbp1: A0A8I5ZMQ8, Egr1, Fos, Hnf4a, Tfap2c [PAZAR, DoRothEA confidence D]; Mitf [HOCOMOCO, JASPAR, PAZAR, DoRothEA confidence C]